A KEGG organism pathway
Organism: Lentibacter algarum (Prokaryotes > Bacteria > Alphaproteobacteria > Lentibacter)
Projected from a reference pathway through KEGG orthologs, so not all of it need apply to this organism.

[Reaction sequence 1 (genes listed for only part of it)]
1. Pyruvate => (R)-2-Methylmalate. Reaction R07399. No gene is listed for this step.
2. (R)-2-Methylmalate <=> 2-Methylmaleate. (R)-2-Methylmalate <=> 2-Methylmaleate + H2O (R03896, EC 4.2.1.35). Catalysed by 3-isopropylmalate/(R)-2-methylmalate dehydratase large subunit: leuC (LentiSH36_02388); 3-isopropylmalate/(R)-2-methylmalate dehydratase small subunit: leuD (LentiSH36_02389).
3. 2-Methylmaleate <=> D-erythro-3-Methylmalate. 2-Methylmaleate + H2O <=> D-erythro-3-Methylmalate (R03898, EC 4.2.1.35). Catalysed by 3-isopropylmalate/(R)-2-methylmalate dehydratase large subunit: leuC; 3-isopropylmalate/(R)-2-methylmalate dehydratase small subunit: leuD.
4. D-erythro-3-Methylmalate <=> 2-Oxobutanoate. 2-Oxobutanoate + CO2 + NADH + H+ <=> D-erythro-3-Methylmalate + NAD+ (R00994, EC 1.1.1.85). Catalysed by 3-isopropylmalate dehydrogenase: leuB (LentiSH36_02392).

[Further reactions]
- Pyruvate => (S)-2-Acetolactate. (S)-2-Acetolactate + CO2 <=> 2 Pyruvate (R00226, EC 2.2.1.6). Catalysed by acetolactate synthase I/II/III large subunit: ilvI2 (LentiSH36_01557), LentiSH36_02670; acetolactate synthase I/III small subunit: ilvH (LentiSH36_01558).
- Propanoyl-CoA + Glyoxylate <=> L-erythro-3-Methylmalyl-CoA (R00934, EC 4.1.3.24). Catalysed by malyl-CoA/(S)-citramalyl-CoA lyase: LentiSH36_02533.
- L-erythro-3-Methylmalyl-CoA <=> 2-Methylfumaryl-CoA. L-erythro-3-Methylmalyl-CoA <=> 2-Methylfumaryl-CoA + H2O (R05076, EC 4.2.1.148). Catalysed by 2-methylfumaryl-CoA hydratase: LentiSH36_00612.
- Itaconate <=> Itaconyl-CoA. ATP + Itaconate + CoA <=> ADP + Orthophosphate + Itaconyl-CoA (R02404, EC 6.2.1.5). Catalysed by succinyl-CoA synthetase alpha subunit: sucD (LentiSH36_00604); succinyl-CoA synthetase beta subunit: sucC (LentiSH36_00605).
- (3S)-Citramalyl-CoA <=> Pyruvate. (3S)-Citramalyl-CoA <=> Acetyl-CoA + Pyruvate (R00237, EC 4.1.3.25). Catalysed by malyl-CoA/(S)-citramalyl-CoA lyase: LentiSH36_02533.

This pathway is C5-Branched dibasic acid metabolism - Lentibacter algarum.
KEGG pathway lalg00660
Class: Metabolism > Carbohydrate metabolism
